Ribosome - Rhizobium oryzihabitans
KEGG pathway roy03010
Organism: Rhizobium oryzihabitans (Prokaryotes > Bacteria > Alphaproteobacteria > Rhizobium)
Genes are placed on KEGG's reference pathway by orthology. The organism may not use every step.
Class: Genetic Information Processing > Translation

[Genes]
* G3A56_11350: 16S ribosomal RNA [K01977]
* G3A56_13020: 16S ribosomal RNA [K01977]
* G3A56_21685: 16S ribosomal RNA [K01977]
* G3A56_23070: 16S ribosomal RNA [K01977]
* G3A56_11335: 23S ribosomal RNA [K01980]
* G3A56_13035: 23S ribosomal RNA [K01980]
* G3A56_21700: 23S ribosomal RNA [K01980]
* G3A56_23085: 23S ribosomal RNA [K01980]
* rrf (G3A56_11330): 5S ribosomal RNA [K01985]
* rrf (G3A56_13040): 5S ribosomal RNA [K01985]
* rrf (G3A56_21705): 5S ribosomal RNA [K01985]
* rrf (G3A56_23090): 5S ribosomal RNA [K01985]
* rrf (G3A56_25925): 5S ribosomal RNA [K01985]
* rrf (G3A56_27890): 5S ribosomal RNA [K01985]
* rpsA (G3A56_22710): 30S ribosomal protein S1 [K02945]
* rpsB (G3A56_04045): 30S ribosomal protein S2 [K02967]
* rpsC (G3A56_00420): 30S ribosomal protein S3 [K02982]
* rpsD (G3A56_00775): 30S ribosomal protein S4 [K02986]
* rpsE (G3A56_00475): 30S ribosomal protein S5 [K02988]
* rpsF (G3A56_05370): 30S ribosomal protein S6 [K02990]
* rpsG (G3A56_00370): 30S ribosomal protein S7 [K02992]
* rpsH (G3A56_00460): 30S ribosomal protein S8 [K02994]
* rpsI (G3A56_04645): 30S ribosomal protein S9 [K02996]
* rpsJ (G3A56_00385): 30S ribosomal protein S10 [K02946]
* rpsK (G3A56_00505): 30S ribosomal protein S11 [K02948]
* G3A56_00365: 30S ribosomal protein S12 [K02950]
* rpsM (G3A56_00500): 30S ribosomal protein S13 [K02952]
* rpsN (G3A56_00455): 30S ribosomal protein S14 [K02954]
* rpsO (G3A56_11215): 30S ribosomal protein S15 [K02956]
* rpsP (G3A56_12270): 30S ribosomal protein S16 [K02959]
* rpsQ (G3A56_00435): 30S ribosomal protein S17 [K02961]
* rpsS (G3A56_00410): 30S ribosomal protein S19 [K02965]
* rpsT (G3A56_09845): 30S ribosomal protein S20 [K02968]
* rpsU (G3A56_17220): 30S ribosomal protein S21 [K02970]
* rpsU (G3A56_22510): 30S ribosomal protein S21 [K02970]
* rplA (G3A56_00325): 50S ribosomal protein L1 [K02863]
* rplB (G3A56_00405): 50S ribosomal protein L2 [K02886]
* rplD (G3A56_00395): 50S ribosomal protein L4 [K02926]
* rplE (G3A56_00450): 50S ribosomal protein L5 [K02931]
* rplF (G3A56_00465): 50S ribosomal protein L6 [K02933]
* rplI (G3A56_05385): 50S ribosomal protein L9 [K02939]
* rplJ (G3A56_00330): 50S ribosomal protein L10 [K02864]
* rplK (G3A56_00320): 50S ribosomal protein L11 [K02867]
* rplL (G3A56_00335): 50S ribosomal protein L7/L12 [K02935]
* G3A56_09135: hypothetical protein [K02935]
* rplN (G3A56_00440): 50S ribosomal protein L14 [K02874]
* G3A56_00485: 50S ribosomal protein L15 [K02876]
* rplP (G3A56_00425): 50S ribosomal protein L16 [K02878]
* rplQ (G3A56_00515): 50S ribosomal protein L17 [K02879]
* rplR (G3A56_00470): 50S ribosomal protein L18 [K02881]
* rplS (G3A56_12250): 50S ribosomal protein L19 [K02884]
* rplT (G3A56_10240): 50S ribosomal protein L20 [K02887]
* rplU (G3A56_11865): 50S ribosomal protein L21 [K02888]
* rplV (G3A56_00415): 50S ribosomal protein L22 [K02890]
* G3A56_00400: 50S ribosomal protein L23 [K02892]
* rplX (G3A56_00445): 50S ribosomal protein L24 [K02895]
* G3A56_14830: 50S ribosomal protein L25/general stress protein Ctc [K02897]
* rpmA (G3A56_11870): 50S ribosomal protein L27 [K02899]
* rpmB (G3A56_19870): 50S ribosomal protein L28 [K02902]
* rpmC (G3A56_00430): 50S ribosomal protein L29 [K02904]
* rpmD (G3A56_00480): 50S ribosomal protein L30 [K02907]
* rpmE (G3A56_20680): 50S ribosomal protein L31 [K02909]
* G3A56_11080: 50S ribosomal protein L32 [K02911]
* rpmG (G3A56_04420): 50S ribosomal protein L33 [K02913]
* rpmH (G3A56_09540): 50S ribosomal protein L34 [K02914]
* rpmI (G3A56_10245): 50S ribosomal protein L35 [K02916]
* rpmJ (G3A56_20745): 50S ribosomal protein L36 [K02919]
